FAD biosynthesis in Jeotgalibacillus campisalis

Class: Cofactor biosynthesis. Proteins placed by automatic annotation (unreviewed entries).

Sub-pathway: FAD from FMN
Step 1 of 1: FAD synthase (EC 2.7.7.2); riboflavin kinase (EC 2.7.1.26). Genes: KR50_19290 (A0A0C2VFU5)
  FMN + ATP + H(+) = FAD + diphosphate [RHEA:17237]
  riboflavin + ATP = FMN + ADP + H(+) [RHEA:14357]
